# Pyrimidine metabolism - Streptomyces viridosporus
KEGG pathway svd00240
Organism: Streptomyces viridosporus (Prokaryotes > Bacteria > Actinomycetota > Streptomyces)
Derived from the reference map by orthology, which does not show that the pathway is active here.
Class: Metabolism > Nucleotide metabolism

Pyrimidine deoxyribonucleotide biosynthesis, UDP => dTTP (module M00938, complete in this genome):
1. UDP => dUDP. dUDP + Thioredoxin disulfide + H2O <=> Thioredoxin + UDP (R02018, EC 1.17.4.1). Catalysed by ribonucleoside-diphosphate reductase alpha chain: CP969_25565, CP969_27880; ribonucleoside-diphosphate reductase beta chain: CP969_25560.
2. dUDP <=> dUTP. ATP + dUDP <=> ADP + dUTP (R02331, EC 2.7.4.6). Catalysed by nucleoside-diphosphate kinase: CP969_14180.
3. dUTP => dUMP. dUTP + H2O <=> dUMP + Diphosphate (R02100, EC 3.6.1.23). Catalysed by dUTP diphosphatase: CP969_28245.
4. dUMP => dTMP. 5,10-Methylenetetrahydrofolate + dUMP + NADPH + H+ <=> Tetrahydrofolate + dTMP + NADP+ (R06613, EC 2.1.1.148). Catalysed by thymidylate synthase (FAD): CP969_27585.
5. dTMP => dTDP. ATP + dTMP <=> ADP + dTDP (R02094, EC 2.7.4.9). Catalysed by dTMP kinase: CP969_21625.
6. dTDP <=> dTTP. ATP + dTDP <=> ADP + dTTP (R02093, EC 2.7.4.6). Catalysed by nucleoside-diphosphate kinase: CP969_14180.

Pyrimidine ribonucleotide biosynthesis, UMP => UDP/UTP,CDP/CTP (module M00052, complete in this genome):
1. UMP <=> UDP. ATP + UMP <=> ADP + UDP (R00158, EC 2.7.4.22). Catalysed by uridylate kinase: CP969_27130.
2. UDP <=> UTP. ATP + UDP <=> ADP + UTP (R00156, EC 2.7.4.6). Catalysed by nucleoside-diphosphate kinase: CP969_14180.
3. UTP => CTP. ATP + UTP + Ammonia <=> ADP + Orthophosphate + CTP (R00571, EC 6.3.4.2). Catalysed by CTP synthase: CP969_09835. Alternatively: ATP + UTP + L-Glutamine + H2O <=> ADP + Orthophosphate + CTP + L-Glutamate (R00573, EC 6.3.4.2). Catalysed by CTP synthase: CP969_09835.
4. CTP <=> CDP. ATP + CDP <=> ADP + CTP (R00570, EC 2.7.4.6). Catalysed by nucleoside-diphosphate kinase: CP969_14180.

Deoxyribonucleotide biosynthesis, ADP/GDP/CDP/UDP => dATP/dGTP/dCTP/dUTP (module M00053, complete in this genome):
1. ADP => dADP. dADP + Thioredoxin disulfide + H2O <=> Thioredoxin + ADP (R02017, EC 1.17.4.1). Catalysed by ribonucleoside-diphosphate reductase alpha chain: CP969_25565, CP969_27880; ribonucleoside-diphosphate reductase beta chain: CP969_25560.
2. dADP => dATP. ATP + dADP <=> ADP + dATP (R01137, EC 2.7.4.6). Catalysed by nucleoside-diphosphate kinase: CP969_14180.
3. New starting compound: GDP => dGDP. dGDP + Thioredoxin disulfide + H2O <=> GDP + Thioredoxin (R02019, EC 1.17.4.1). Catalysed by ribonucleoside-diphosphate reductase alpha chain: CP969_25565, CP969_27880; ribonucleoside-diphosphate reductase beta chain: CP969_25560.
4. dGDP => dGTP. ATP + dGDP <=> ADP + dGTP (R01857, EC 2.7.4.6). Catalysed by nucleoside-diphosphate kinase: CP969_14180.
5. New starting compound: CDP => dCDP. dCDP + Thioredoxin disulfide + H2O <=> Thioredoxin + CDP (R02024, EC 1.17.4.1). Catalysed by ribonucleoside-diphosphate reductase alpha chain: CP969_25565, CP969_27880; ribonucleoside-diphosphate reductase beta chain: CP969_25560.
6. dCDP <=> dCTP. ATP + dCDP <=> ADP + dCTP (R02326, EC 2.7.4.6). Catalysed by nucleoside-diphosphate kinase: CP969_14180.
7. New starting compound: UDP => dUDP. Reaction R02018 (CP969_25565, CP969_27880, CP969_25560), as in step 1 of module M00938.
8. dUDP <=> dUTP. Reaction R02331 (CP969_14180), as in step 2 of module M00938.

De novo pyrimidine biosynthesis, glutamine (+ PRPP) => UMP (module M00051, partly present):
1. L-Glutamine => Carbamoyl phosphate. 2 ATP + L-Glutamine + HCO3- + H2O <=> 2 ADP + Orthophosphate + L-Glutamate + Carbamoyl phosphate (R00575, EC 6.3.5.5). Catalysed by carbamoyl-phosphate synthase large subunit: CP969_08350; carbamoyl-phosphate synthase small subunit: CP969_08355.
2. Carbamoyl phosphate => N-Carbamoyl-L-aspartate. Carbamoyl phosphate + L-Aspartate <=> Orthophosphate + N-Carbamoyl-L-aspartate (R01397, EC 2.1.3.2). Catalysed by aspartate carbamoyltransferase catalytic subunit: CP969_08370.
3. N-Carbamoyl-L-aspartate <=> (S)-Dihydroorotate. (S)-Dihydroorotate + H2O <=> N-Carbamoyl-L-aspartate (R01993, EC 3.5.2.3). Catalysed by dihydroorotase: CP969_08365.
4. (S)-Dihydroorotate <=> Orotate. (S)-Dihydroorotate + Quinone <=> Orotate + Hydroquinone (R01868, EC 1.3.5.2). Catalysed by dihydroorotate dehydrogenase: CP969_08345.
5. Orotate + 5-Phospho-alpha-D-ribose 1-diphosphate <=> Orotidine 5'-phosphate. Orotidine 5'-phosphate + Diphosphate <=> Orotate + 5-Phospho-alpha-D-ribose 1-diphosphate (R01870, EC 2.4.2.10). Catalysed by orotate phosphoribosyltransferase: CP969_20970.
6. Orotidine 5'-phosphate => UMP. Orotidine 5'-phosphate <=> UMP + CO2 (R00965, EC 4.1.1.23). Catalysed by orotidine-5'-phosphate decarboxylase: pyrF (CP969_08340).

Pyrimidine degradation, uracil => beta-alanine, thymine => 3-aminoisobutanoate (module M00046, partly present):
1. Uracil <=> 5,6-Dihydrouracil. Reaction R00978 or R00977. No gene is listed for this step.
2. 5,6-Dihydrouracil <=> 3-Ureidopropionate. 5,6-Dihydrouracil + H2O <=> 3-Ureidopropionate (R02269, EC 3.5.2.2). Catalysed by dihydropyrimidinase: hydA (CP969_30670).
3. 3-Ureidopropionate => beta-Alanine. 3-Ureidopropionate + H2O <=> beta-Alanine + CO2 + Ammonia (R00905, EC 3.5.1.6). Catalysed by beta-ureidopropionase: CP969_30655; beta-ureidopropionase / N-carbamoyl-L-amino-acid hydrolase: CP969_16505.
4. New starting compound: Thymine <=> (R)-5,6-Dihydrothymine. Reaction R01415 or R11026. No gene is listed for this step.
5. (R)-5,6-Dihydrothymine <=> (R)-3-Ureidoisobutyrate. (R)-5,6-Dihydrothymine + H2O <=> (R)-3-Ureidoisobutyrate (R03055, EC 3.5.2.2). Catalysed by dihydropyrimidinase: hydA.
6. (R)-3-Ureidoisobutyrate => (R)-3-Amino-2-methylpropanoate. (R)-3-Ureidoisobutyrate + H2O <=> (R)-3-Amino-2-methylpropanoate + CO2 + Ammonia (R04666, EC 3.5.1.6). Catalysed by beta-ureidopropionase: CP969_30655; beta-ureidopropionase / N-carbamoyl-L-amino-acid hydrolase: CP969_16505.

Further reactions:
- 3-Oxopropanoate => 3-Hydroxypropanoate. 3-Hydroxypropanoate + NADP+ <=> 3-Oxopropanoate + NADPH + H+ (R09289, EC 1.1.1.-). Catalysed by 3-hydroxypropanoate dehydrogenase: CP969_24800.
- Uracil => UMP. UMP + Diphosphate <=> Uracil + 5-Phospho-alpha-D-ribose 1-diphosphate (R00966, EC 2.4.2.9). Catalysed by uracil phosphoribosyltransferase: CP969_19275; pyrimidine operon attenuation protein / uracil phosphoribosyltransferase: pyrR (CP969_08375).
- UMP => Uridine. UMP + H2O <=> Uridine + Orthophosphate (R00963, EC 3.1.3.5). Catalysed by 5'-nucleotidase: CP969_18735; 5'-nucleotidase: CP969_15290.
- Uridine => UMP. ATP + Uridine <=> ADP + UMP (R00964, EC 2.7.1.48). Catalysed by uridine kinase: CP969_24185.
- Uracil <=> Pseudouridine 5'-phosphate. Uracil + D-Ribose 5-phosphate <=> Pseudouridine 5'-phosphate + H2O (R01055, EC 4.2.1.70). Catalysed by pseudouridylate synthase: CP969_10925.
- Uridine => UMP. UTP + Uridine <=> UDP + UMP (R00967). Catalysed by uridine kinase: CP969_24185.
- Uridine => UMP. GTP + Uridine <=> GDP + UMP (R00968, EC 2.7.1.48). Catalysed by uridine kinase: CP969_24185.
- Uridine => UMP. ITP + Uridine <=> IDP + UMP (R00970). Catalysed by uridine kinase: CP969_24185.
- Uridine => Uracil. Uridine + H2O <=> Uracil + D-Ribose (R01080, EC 3.2.2.3). Catalysed by inosine/uridine nucleosidase: CP969_31565.
- Uridine => UMP. dGTP + Uridine <=> dGDP + UMP (R01880). Catalysed by uridine kinase: CP969_24185.
- Uridine => UMP. dTTP + Uridine <=> dTDP + UMP (R02097). Catalysed by uridine kinase: CP969_24185.
- Uridine => UMP. dCTP + Uridine <=> dCDP + UMP (R02327). Catalysed by uridine kinase: CP969_24185.
- Uridine => UMP. dUTP + Uridine <=> dUDP + UMP (R02332). Catalysed by uridine kinase: CP969_24185.
- dUMP => dUDP. ATP + dUMP <=> ADP + dUDP (R02098, EC 2.7.4.9). Catalysed by dTMP kinase: CP969_21625.
- dUMP => Deoxyuridine. dUMP + H2O <=> Deoxyuridine + Orthophosphate (R02102, EC 3.1.3.5). Catalysed by 5'-nucleotidase: CP969_18735; 5'-nucleotidase: CP969_15290.
- Deoxyuridine => dUMP. ATP + Deoxyuridine <=> ADP + dUMP (R02099, EC 2.7.1.21). Catalysed by thymidine kinase: CP969_28085.
- Deoxyuridine <=> Uracil. Deoxyuridine + Orthophosphate <=> Uracil + 2-Deoxy-D-ribose 1-phosphate (R02484, EC 2.4.2.4). Catalysed by thymidine phosphorylase: CP969_24105.
- dTMP => Thymidine. dTMP + H2O <=> Thymidine + Orthophosphate (R01569, EC 3.1.3.5). Catalysed by 5'-nucleotidase: CP969_18735; 5'-nucleotidase: CP969_15290.
- Thymidine => dTMP. ATP + Thymidine <=> ADP + dTMP (R01567, EC 2.7.1.21). Catalysed by thymidine kinase: CP969_28085.
- Thymidine <=> Thymine + 2-Deoxy-D-ribose 1-phosphate. Thymidine + Orthophosphate <=> Thymine + 2-Deoxy-D-ribose 1-phosphate (R01570, EC 2.4.2.4). Catalysed by thymidine phosphorylase: CP969_24105.
- dTTP => dTMP. dTTP + H2O <=> dTMP + Diphosphate (R11323, EC 3.6.1.-). Catalysed by nucleoside triphosphate pyrophosphatase: CP969_24250.
- UTP => UMP. UTP + H2O <=> UMP + Diphosphate (R00662, EC 3.6.1.-). Catalysed by nucleoside triphosphate pyrophosphatase: CP969_24250.
- CTP => CMP. CTP + H2O <=> CMP + Diphosphate (R00515, EC 3.6.1.-). Catalysed by nucleoside triphosphate pyrophosphatase: CP969_24250.
- Cytosine => Uracil. Cytosine + H2O <=> Uracil + Ammonia (R00974, EC 3.5.4.1). Catalysed by cytosine/creatinine deaminase: CP969_22905.
- Cytidine => CMP. ATP + Cytidine <=> ADP + CMP (R00513, EC 2.7.1.48). Catalysed by uridine kinase: CP969_24185.
- CMP => Cytidine. CMP + H2O <=> Cytidine + Orthophosphate (R00511, EC 3.1.3.5). Catalysed by 5'-nucleotidase: CP969_18735; 5'-nucleotidase: CP969_15290.
- Cytidine => CMP. UTP + Cytidine <=> UDP + CMP (R00516). Catalysed by uridine kinase: CP969_24185.
- CMP <=> CDP. ATP + CMP <=> ADP + CDP (R00512, EC 2.7.4.25). Catalysed by CMP/dCMP kinase: CP969_09755.
- dCMP => Deoxycytidine. dCMP + H2O <=> Deoxycytidine + Orthophosphate (R01664, EC 3.1.3.5). Catalysed by 5'-nucleotidase: CP969_18735; 5'-nucleotidase: CP969_15290.
- dCMP <=> dCDP. ATP + dCMP <=> ADP + dCDP (R01665, EC 2.7.4.25). Catalysed by CMP/dCMP kinase: CP969_09755.
- 2'-Deoxy-5-hydroxymethylcytidine-5'-diphosphate => 2'-Deoxy-5-hydroxymethylcytidine-5'-triphosphate. 2'-Deoxy-5-hydroxymethylcytidine-5'-diphosphate + ATP <=> 2'-Deoxy-5-hydroxymethylcytidine-5'-triphosphate + ADP (R00139, EC 2.7.4.6). Catalysed by nucleoside-diphosphate kinase: CP969_14180.
- Deoxycytidine => Deoxyuridine. Deoxycytidine + H2O <=> Deoxyuridine + Ammonia (R02485, EC 3.5.4.5). Catalysed by cytidine deaminase: CP969_24100.
- dCTP => dUTP. dCTP + H2O <=> dUTP + Ammonia (R02325, EC 3.5.4.13). Catalysed by dCTP deaminase: CP969_20810.
- Cytidine => CMP. GTP + Cytidine <=> GDP + CMP (R00517, EC 2.7.1.48). Catalysed by uridine kinase: CP969_24185.
- Cytidine => CMP. dATP + Cytidine <=> dADP + CMP (R01548). Catalysed by uridine kinase: CP969_24185.
- Cytidine => Uridine. Cytidine + H2O <=> Uridine + Ammonia (R01878, EC 3.5.4.5). Catalysed by cytidine deaminase: CP969_24100.
- Cytidine => CMP. dGTP + Cytidine <=> dGDP + CMP (R02091). Catalysed by uridine kinase: CP969_24185.
- Cytidine => CMP. dCTP + Cytidine <=> dCDP + CMP (R02371). Catalysed by uridine kinase: CP969_24185.
- Cytidine => CMP. dUTP + Cytidine <=> dUDP + CMP (R02372). Catalysed by uridine kinase: CP969_24185.
- 5-Methylcytosine => Thymine. 5-Methylcytosine + H2O <=> Thymine + Ammonia (R01411, EC 3.5.4.1). Catalysed by cytosine/creatinine deaminase: CP969_22905.

Compounds on the reference map, across all species:
UDP; DNA; RNA; CMP; CTP; L-Glutamine; UTP; Urea; beta-Alanine; UMP; Uracil; CDP; 5-Phospho-alpha-D-ribose 1-diphosphate; Carbamoyl phosphate; Thymine; Thymidine; 3-Oxopropanoate; dCMP; Orotate; Uridine; (S)-Dihydroorotate; dTDP; dTMP; dUMP; Cytosine; Malonate; 5,6-Dihydrouracil; N-Carbamoyl-L-aspartate; dCTP; dTTP; dUTP; Cytidine; Deoxyuridine; 2-Deoxy-D-ribose 1-phosphate; dCDP; Barbiturate; Deoxycytidine; 3',5'-Cyclic CMP; 3-Hydroxypropanoate; Orotidine 5'-phosphate; Pseudouridine 5'-phosphate; (R)-3-Amino-2-methylpropanoate; dUDP; 3'-UMP; Carbamate; Pseudouridine; Methylmalonate; 2',3'-Cyclic CMP; 2',3'-Cyclic UMP; 5-Methylcytosine; 3-Ureidopropionate; 5-Hydroxymethyldeoxycytidylate; 5-Methylbarbiturate; 3'-CMP; P1,P4-Bis(5'-uridyl) tetraphosphate; 2'-Deoxy-5-hydroxymethylcytidine-5'-diphosphate; 2'-Deoxy-5-hydroxymethylcytidine-5'-triphosphate; 3-Oxo-3-ureidopropanoate; (Z)-3-Ureidoacrylate peracid; (Z)-3-Peroxyaminoacrylate; Aminoacrylate; Ureidoacrylate; 3-Oxo-3-ureidoisobutyrate; (R)-5,6-Dihydrothymine; (R)-3-Ureidoisobutyrate; 3',5'-Cyclic UMP

Modules complete in this genome:
- Pyrimidine ribonucleotide biosynthesis, UMP => UDP/UTP,CDP/CTP (M00052)
- Deoxyribonucleotide biosynthesis, ADP/GDP/CDP/UDP => dATP/dGTP/dCTP/dUTP (M00053)
- Pyrimidine deoxyribonucleotide biosynthesis, UDP => dTTP (M00938)

Related pathways:
- Pentose phosphate pathway; Arginine biosynthesis; Alanine, aspartate and glutamate metabolism; Valine, leucine and isoleucine degradation; beta-Alanine metabolism
